D-ribose degradation in Fusarium poae

Class: Carbohydrate metabolism. Proteins placed by automatic annotation (unreviewed entries).

Sub-pathway: D-ribose 5-phosphate from beta-D-ribopyranose
Step 2 of 2: ribokinase (EC 2.7.1.15). Genes: FPOA_07761 (A0A1B8ALL4), FPOA_09244 (A0A1B8AQX5)
  D-ribose + ATP = D-ribose 5-phosphate + ADP + H(+) [RHEA:13697]
